Photosynthesis > photophosphorylation > linear electron flow > ferredoxin-NADP reductase (FNR) activity > ferredoxin-NADP oxidoreductase
Oryza sativa Japonica Group, MapMan bin assignment (MapMan store resource 541)

Identifier: 1.1.5.2.1
Parent bin: Photosynthesis > photophosphorylation > linear electron flow > ferredoxin-NADP reductase (FNR) activity

Genes assigned to this bin (2):
- LFNR1 (ferredoxin--NADP reductase, leaf isozyme 1, chloroplastic-like)
- LOC4328000 (ferredoxin--NADP reductase, leaf isozyme 2, chloroplastic-like)
